Glutathione metabolism - Neopusillimonas aromaticivorans
KEGG pathway narm00480
Organism: Neopusillimonas aromaticivorans (Prokaryotes > Bacteria > Betaproteobacteria > Neopusillimonas)
The steps and any description are KEGG's general ones. This genome's genes are matched to them by orthology.
Only part of this genome's gene assignments is listed here.
Class: Metabolism > Metabolism of other amino acids

## Glutathione biosynthesis, glutamate => glutathione (module M00118, complete in this genome)
1) L-Glutamate => gamma-L-Glutamyl-L-cysteine. ATP + L-Glutamate + L-Cysteine <=> ADP + Orthophosphate + gamma-L-Glutamyl-L-cysteine (R00894, EC 6.3.2.2). Catalysed by glutamate---cysteine ligase: gshA (N7E01_04850).
2) gamma-L-Glutamyl-L-cysteine => Glutathione. ATP + gamma-L-Glutamyl-L-cysteine + Glycine <=> ADP + Orthophosphate + Glutathione (R00497, EC 6.3.2.3). Catalysed by glutathione synthase: gshB (N7E01_16900).

## Further reactions
  Glutathione => Glutathione disulfide. Hydrogen peroxide + 2 Glutathione <=> Glutathione disulfide + 2 H2O (R00274, EC 1.11.1.9). Catalysed by glutathione peroxidase: N7E01_17410.

## Modules complete in this genome
  Glutathione biosynthesis, glutamate => glutathione (M00118)
